Organism: Brachypodium distachyon
Source: MapMan bin assignment (PLAZA 5.0)

Genes assigned to this bin (1):
- LOC100835197 (protein CHLOROPLAST ENHANCING STRESS TOLERANCE, chloroplastic)

MapMan bin: Photosynthesis > photophosphorylation > photosystem I > assembly and maintenance > assembly factor (Y3IP1)
Identifier: 1.1.4.3.6
Parent bin: Photosynthesis > photophosphorylation > photosystem I > assembly and maintenance
